Lipopolysaccharide biosynthesis in Cereibacter changlensis JA139

Class: Bacterial outer membrane biogenesis. Proteins placed by automatic annotation (unreviewed entries).

Member: 3-deoxy-8-phosphooctulonate synthase (EC 2.5.1.55). Genes: kdsA (C5F48_02470, A0A2T4JZJ4)
  D-arabinose 5-phosphate + phosphoenolpyruvate + H2O = 3-deoxy-alpha-D-manno-2-octulosonate-8-phosphate + phosphate [RHEA:14053]
